Plant polysaccharide degradation in Catenibacterium mitsuokai ERR2221198
Subsystem of AGORA2 Catenibacterium mitsuokai ERR2221198, a genome-scale metabolic model of Catenibacterium mitsuokai ERR2221198, version 2.01. It holds 5 reactions and 4 genes.

- Water + Stachyose <-> D-Galactose + Raffinose in the cytosol. a-galactosidase (stachyose) (EC 3.2.1.22), encoded by ERR2221198.contigs.RAST.CDS.2566.
- Water + Raffinose -> D-Galactose + Sucrose in the cytosol. Raffinose galactohydrolase (EC 3.2.1.22), encoded by ERR2221198.contigs.RAST.CDS.2566.
- Water + Sucrose -> D-Fructose + D-glucose in the cytosol. sucrose hydrolyzing enzyme (EC 3.2.1.26), encoded by ERR2221198.contigs.RAST.CDS.935.
- Water + Raffinose -> D-Fructose + Melibiose in the cytosol. raffinose hydrolyzing enzyme (EC 3.2.1.26), encoded by ERR2221198.contigs.RAST.CDS.2086 or ERR2221198.contigs.RAST.CDS.1768.
- Water + Melibiose -> D-Galactose + D-glucose in the cytosol. a-galactosidase (melibiose) (EC 3.2.1.22), encoded by ERR2221198.contigs.RAST.CDS.2566.

Genes: ERR2221198.contigs.RAST.CDS.2566, ERR2221198.contigs.RAST.CDS.2086, ERR2221198.contigs.RAST.CDS.1768, ERR2221198.contigs.RAST.CDS.935